Efferocytosis - Rhodospirillum rubrum ATCC 11170
KEGG pathway rru04148
Organism: Rhodospirillum rubrum ATCC 11170 (Prokaryotes > Bacteria > Alphaproteobacteria > Rhodospirillum)
Genes are placed on KEGG's reference pathway by orthology. The organism may not use every step.
Class: Cellular Processes > Transport and catabolism

## Genes
  Rru_A1693: ornithine decarboxylase [K01581; EC 4.1.1.17]
  Rru_A0364: ubiquinol-cytochrome c reductase, iron-sulfur subunit [K00411; EC 7.1.1.8]
  Rru_A1192: Ubiquinol-cytochrome c reductase, iron-sulfur subunit [K00411; EC 7.1.1.8]
